Regulon: PH01000352G0060 targets (part 1 of 3)
Species: Phyllostachys heterocycla
Database: PlantRegMap
Method: promoter scan with the factor's binding motif, no further support

Genes with the motif in their promoter (3881):
PH01000216G0750, PH01001477G0090, PH01001375G0450, PH01000018G0810, PH01002667G0220, PH01000366G0640, PH01000000G2240, PH01000173G0090, PH01000015G1440, PH01000043G1850, PH01000467G0260, PH01001046G0430, PH01000460G0550, PH01000003G0570, PH01000503G0870, PH01000939G0370, PH01000347G1380, PH01000585G0580, PH01000463G0810, PH01000716G0020, PH01001812G0260, PH01000004G1350, PH01002864G0100, PH01002313G0050, PH01001006G0380,
PH01000138G1410, PH01000309G0900, PH01002100G0310, PH01003848G0120, PH01000881G0070, PH01000032G1420, PH01003201G0020, PH01000628G0100, PH01000949G0410, PH01002385G0200, PH01004739G0010, PH01000133G1510, PH01003181G0080, PH01000744G0660, PH01000006G1570, PH01000219G0920, PH01001446G0150, PH01002773G0210, PH01000816G0520, PH01002270G0040, PH01002473G0190, PH01001928G0330, PH01001553G0210, PH01001000G0110, PH01000918G0760,
PH01000139G0430, PH01000552G0660, PH01001326G0210, PH01000057G1930, PH01001556G0330, PH01000013G2450, PH01001756G0090, PH01003376G0110, PH01002035G0390, PH01000496G0710, PH01000083G1630, PH01000654G0340, PH01002954G0120, PH01001090G0120, PH01000169G0870, PH01000885G0590, PH01000065G0180, PH01002699G0220, PH01001631G0280, PH01003451G0170, PH01000183G0680, PH01001798G0260, PH01037837G0010, PH01001650G0130, PH01005796G0030,
PH01001688G0260, PH01000841G0060, PH01000287G1210, PH01000224G0820, PH01000365G0020, PH01001881G0230, PH01002787G0050, PH01000129G1260, PH01004764G0030, PH01000054G1720, PH01000346G0700, PH01002508G0020, PH01003499G0090, PH01000053G1250, PH01001584G0150, PH01000216G1200, PH01000070G1490, PH01000353G0820, PH01000301G0690, PH01000345G0650, PH01000829G0240, PH01001047G0120, PH01000127G0540, PH01002681G0190, PH01001267G0380,
PH01007792G0020, PH01000930G0440, PH01000159G1140, PH01000150G1070, PH01000891G0010, PH01001540G0190, PH01001351G0140, PH01001119G0270, PH01004449G0070, PH01000046G0140, PH01001446G0540, PH01001060G0550, PH01000078G2040, PH01002132G0230, PH01000648G0840, PH01002954G0050, PH01000575G0040, PH01000410G0020, PH01000296G0640, PH01000660G0240, PH01003964G0140, PH01002101G0260, PH01001549G0080, PH01004720G0080, PH01000860G0470,
PH01000834G0010, PH01002146G0210, PH01000013G1690, PH01002968G0110, PH01000044G1710, PH01000729G0350, PH01003959G0060, PH01004721G0070, PH01000300G0960, PH01001175G0320, PH01000031G1170, PH01000064G2100, PH01000515G0660, PH01001153G0210, PH01001658G0400, PH01000448G0300, PH01001573G0200, PH01001580G0170, PH01003146G0190, PH01001115G0410, PH01000078G1720, PH01002080G0420, PH01001578G0280, PH01000347G0120, PH01005903G0030,
PH01001930G0020, PH01000302G0510, PH01001149G0520, PH01000143G1410, PH01004678G0090, PH01002171G0210, PH01000356G0720, PH01002242G0280, PH01000244G0590, PH01000042G0300, PH01002663G0280, PH01000133G0010, PH01000002G3900, PH01000010G0610, PH01001472G0060, PH01000966G0060, PH01003579G0150, PH01000670G0270, PH01001495G0300, PH01000174G0320, PH01002015G0040, PH01000002G2830, PH01001537G0250, PH01000641G0240, PH01002564G0030,
PH01000467G0080, PH01001608G0220, PH01000357G0990, PH01000770G0160, PH01002197G0120, PH01002606G0090, PH01000289G1200, PH01000436G0400, PH01003871G0080, PH01000474G0510, PH01001653G0200, PH01002600G0250, PH01000078G0190, PH01003832G0080, PH01000276G0600, PH01000264G1160, PH01000232G0140, PH01001028G0080, PH01000164G0260, PH01000526G0380, PH01000151G0270, PH01000877G0400, PH01000019G2150, PH01000856G0720, PH01000010G1410,
PH01000868G0480, PH01000629G0150, PH01003510G0200, PH01000510G0180, PH01000466G1030, PH01000451G0900, PH01004630G0050, PH01000392G0830, PH01002722G0170, PH01001808G0340, PH01000726G0540, PH01000465G0660, PH01004297G0090, PH01000357G0760, PH01000523G0440, PH01001997G0240, PH01000799G0100, PH01003184G0060, PH01000424G0360, PH01000043G0030, PH01001773G0020, PH01001409G0080, PH01001191G0400, PH01003417G0160, PH01008517G0020,
PH01001744G0020, PH01000056G1870, PH01001904G0170, PH01000339G0320, PH01000318G0580, PH01001655G0240, PH01001202G0260, PH01000302G1030, PH01004140G0140, PH01000124G0870, PH01000898G0650, PH01000744G0730, PH01000456G0340, PH01000925G0530, PH01000066G1670, PH01000056G1660, PH01001757G0230, PH01000171G0940, PH01002124G0100, PH01001658G0200, PH01000083G1160, PH01000782G0550, PH01000005G3610, PH01001411G0080, PH01000329G1160,
PH01001945G0230, PH01001175G0130, PH01002410G0070, PH01001579G0460, PH01001843G0200, PH01000219G1160, PH01001524G0230, PH01000815G0340, PH01001154G0590, PH01000019G2080, PH01000223G1250, PH01002850G0030, PH01000867G0010, PH01000198G0710, PH01000532G0340, PH01000006G2220, PH01000169G1350, PH01000259G0370, PH01000099G1290, PH01004248G0150, PH01001161G0520, PH01000024G1210, PH01000109G0730, PH01000072G0420, PH01000076G1270,
PH01000895G0570, PH01000117G1170, PH01000195G1010, PH01000330G0920, PH01000881G0350, PH01000282G1230, PH01000254G0890, PH01000816G0290, PH01000404G0050, PH01002971G0160, PH01000098G1490, PH01001206G0640, PH01002276G0260, PH01000178G1220, PH01000921G0110, PH01001603G0400, PH01000477G0740, PH01000122G0750, PH01000430G0720, PH01000669G0160, PH01000041G0310, PH01002089G0030, PH01002448G0200, PH01003028G0250, PH01000943G0250,
PH01000068G0590, PH01001067G0170, PH01006423G0020, PH01002830G0170, PH01000071G1220, PH01000112G0590, PH01001573G0270, PH01001962G0210, PH01001405G0230, PH01000356G0950, PH01000857G0540, PH01000047G1410, PH01000779G0720, PH01007027G0030, PH01000010G2050, PH01000087G1310, PH01000108G1240, PH01000746G0310, PH01002362G0250, PH01001890G0330, PH01000357G0030, PH01000552G0510, PH01000585G0690, PH01002308G0070, PH01000965G0470,
PH01000043G1290, PH01003031G0030, PH01000087G1370, PH01000528G0980, PH01000155G0520, PH01001659G0260, PH01000090G0900, PH01000871G0250, PH01001546G0320, PH01000297G0990, PH01000648G0180, PH01000005G0590, PH01000749G0810, PH01002016G0130, PH01001609G0330, PH01000002G2860, PH01001624G0310, PH01001692G0240, PH01001409G0100, PH01001696G0220, PH01001021G0380, PH01000746G0590, PH01000254G0920, PH01002385G0320, PH01003490G0030,
PH01000044G0420, PH01000802G0390, PH01001758G0190, PH01000439G1000, PH01001738G0130, PH01003110G0010, PH01000365G0050, PH01004081G0040, PH01000094G0530, PH01000014G0990, PH01000226G0580, PH01000014G0540, PH01000697G0530, PH01002600G0090, PH01000357G0720, PH01000290G0170, PH01000075G0960, PH01002036G0010, PH01001881G0320, PH01001087G0150, PH01000441G0550, PH01000355G0930, PH01000408G0830, PH01002612G0290, PH01000007G2100,
PH01000360G1030, PH01000288G0980, PH01004134G0130, PH01000214G1110, PH01000600G0490, PH01001239G0590, PH01003916G0100, PH01000543G0410, PH01000797G0240, PH01000442G0300, PH01000701G0320, PH01001880G0230, PH01000127G1210, PH01000012G0700, PH01000160G0940, PH01004105G0040, PH01002057G0300, PH01001226G0560, PH01003631G0130, PH01001578G0450, PH01002344G0080, PH01000185G1180, PH01000871G0570, PH01005428G0030, PH01003226G0060,
PH01002648G0180, PH01000497G0250, PH01000277G1080, PH01020658G0010, PH01001291G0040, PH01000029G0970, PH01000585G0750, PH01005935G0010, PH01000804G0520, PH01000187G0410, PH01000343G0610, PH01000414G0110, PH01000871G0120, PH01001213G0370, PH01000461G0780, PH01002567G0120, PH01003567G0130, PH01000059G1740, PH01000374G0210, PH01000200G0300, PH01000260G0040, PH01000237G0970, PH01001104G0450, PH01000801G0400, PH01003393G0080,
PH01000229G0570, PH01000133G0730, PH01000614G0160, PH01002892G0220, PH01001899G0250, PH01000458G0730, PH01000299G0550, PH01005660G0030, PH01000165G0970, PH01000121G1130, PH01000721G0520, PH01000077G1720, PH01004553G0080, PH01001735G0230, PH01001326G0330, PH01000098G0360, PH01010186G0020, PH01000523G0450, PH01002561G0310, PH01000036G2010, PH01000134G0950, PH01001539G0260, PH01000028G0260, PH01001348G0370, PH01000395G0360,
PH01000631G0590, PH01000851G0110, PH01000015G2420, PH01000332G0410, PH01000208G0100, PH01004780G0020, PH01002632G0060, PH01000014G2450, PH01000104G1110, PH01005486G0040, PH01000425G0450, PH01001411G0200, PH01000525G0040, PH01002593G0060, PH01000068G1400, PH01000439G0530, PH01001430G0300, PH01000116G0910, PH01002979G0170, PH01000726G0350, PH01019743G0010, PH01000093G0820, PH01000890G0070, PH01000459G0610, PH01001274G0130,
PH01000025G0840, PH01148782G0010, PH01000690G0610, PH01001453G0310, PH01000035G0990, PH01000427G0740, PH01000820G0220, PH01000393G0310, PH01000147G1500, PH01000115G0040, PH01001162G0160, PH01000120G1660, PH01002573G0110, PH01003333G0140, PH01000438G0400, PH01003579G0080, PH01003941G0030, PH01005398G0010, PH01000501G0660, PH01001556G0050, PH01000022G2160, PH01001568G0040, PH01000407G0020, PH01000927G0530, PH01002773G0140,
PH01000086G1560, PH01002491G0180, PH01000287G0650, PH01000035G0390, PH01001212G0370, PH01004715G0040, PH01000106G1090, PH01000445G0180, PH01000185G0700, PH01000043G0870, PH01001297G0530, PH01003426G0040, PH01002677G0180, PH01000723G0030, PH01109541G0010, PH01000543G0680, PH01000093G1180, PH01001206G0420, PH01000421G0920, PH01001208G0470, PH01000155G0770, PH01001505G0430, PH01007611G0010, PH01000638G0270, PH01001705G0350,
PH01001414G0220, PH01004078G0110, PH01000602G0110, PH01001121G0140, PH01002026G0350, PH01000831G0110, PH01002032G0060, PH01000676G0500, PH01000271G0960, PH01000023G0640, PH01001401G0270, PH01000000G5860, PH01000362G1190, PH01006119G0050, PH01000094G0520, PH01000018G2640, PH01002838G0010, PH01000141G1140, PH01002043G0150, PH01000513G0300, PH01000609G0020, PH01001986G0010, PH01000825G0380, PH01005113G0070, PH01003664G0110,
PH01000433G0700, PH01000804G0640, PH01000268G1070, PH01000063G1010, PH01000057G1170, PH01000303G0100, PH01002874G0050, PH01000129G0300, PH01001748G0240, PH01001221G0240, PH01001150G0480, PH01005166G0040, PH01000066G1200, PH01000533G0640, PH01002035G0220, PH01000043G0210, PH01001381G0490, PH01003023G0160, PH01002249G0020, PH01004797G0010, PH01000120G0050, PH01003299G0150, PH01000603G0710, PH01003191G0130, PH01002203G0090,
PH01002308G0080, PH01001418G0300, PH01000638G0680, PH01002979G0180, PH01000015G2020, PH01000017G1550, PH01001810G0440, PH01000047G0990, PH01000893G0590, PH01002998G0320, PH01003417G0070, PH01000109G0780, PH01000215G0810, PH01001810G0170, PH01000823G0660, PH01000980G0060, PH01001209G0530, PH01000051G1170, PH01000223G1000, PH01000409G1000, PH01000816G0480, PH01002224G0180, PH01000063G0180, PH01000039G0870, PH01000383G0090,
PH01001235G0180, PH01001761G0190, PH01001707G0480, PH01000432G0740, PH01000388G0780, PH01000003G1590, PH01000197G0150, PH01002157G0270, PH01000163G0640, PH01002242G0120, PH01000664G0640, PH01136138G0010, PH01004464G0120, PH01000083G0040, PH01005158G0070, PH01000188G0670, PH01001020G0120, PH01000069G1130, PH01002905G0180, PH01000025G1990, PH01001191G0150, PH01002568G0190, PH01000626G0040, PH01000401G0110, PH01000519G0370,
PH01000156G0850, PH01001881G0090, PH01002027G0390, PH01001305G0030, PH01002798G0030, PH01000370G0930, PH01000497G0880, PH01002041G0130, PH01000276G1310, PH01000907G0490, PH01002177G0300, PH01000064G1930, PH01000115G1020, PH01000280G0290, PH01000271G0200, PH01002242G0100, PH01001343G0330, PH01000331G0630, PH01000608G0120, PH01000527G0320, PH01001369G0290, PH01000860G0260, PH01000670G0190, PH01000591G0530, PH01000014G0030,
PH01000021G1320, PH01000613G0520, PH01001467G0360, PH01001239G0580, PH01000216G0620, PH01001109G0450, PH01003905G0050, PH01000081G0620, PH01000378G0140, PH01000066G0670, PH01000236G0050, PH01003553G0110, PH01007670G0010, PH01002015G0050, PH01002582G0260, PH01000206G1110, PH01000021G0220, PH01000140G1010, PH01000533G0940, PH01000312G0210, PH01003966G0020, PH01000781G0820, PH01001461G0130, PH01003889G0070, PH01001725G0060,
PH01001548G0260, PH01000913G0050, PH01000138G1190, PH01001910G0100, PH01000035G0280, PH01004390G0120, PH01000790G0620, PH01004112G0150, PH01002962G0040, PH01001874G0340, PH01001926G0020, PH01002055G0300, PH01001176G0340, PH01003063G0300, PH01001470G0060, PH01000011G1960, PH01003167G0070, PH01000164G1180, PH01002968G0180, PH01002518G0170, PH01000240G0310, PH01002073G0100, PH01003016G0140, PH01000107G0310, PH01004279G0090,
PH01001366G0490, PH01000484G0350, PH01002112G0350, PH01000343G0850, PH01000010G2530, PH01000033G2290, PH01000250G0010, PH01000458G0420, PH01000574G0340, PH01001035G0360, PH01001773G0250, PH01002571G0200, PH01000300G0540, PH01001945G0240, PH01001513G0020, PH01004834G0110, PH01000608G0430, PH01000426G0070, PH01001392G0010, PH01000357G0020, PH01000958G0380, PH01005048G0010, PH01001808G0170, PH01001266G0430, PH01001063G0320,
PH01000608G0540, PH01000026G0570, PH01000953G0180, PH01000055G1070, PH01000029G0470, PH01003210G0030, PH01000668G0350, PH01000897G0730, PH01002082G0240, PH01000309G0680, PH01000946G0220, PH01000123G0740, PH01002061G0330, PH01000823G0740, PH01000216G0610, PH01005870G0010, PH01002165G0010, PH01001209G0550, PH01000010G0140, PH01001513G0230, PH01004383G0060, PH01000649G0100, PH01000061G0730, PH01003495G0070, PH01000114G1290,
PH01001614G0080, PH01000513G0590, PH01001954G0300, PH01001792G0100, PH01004590G0050, PH01002448G0020, PH01001331G0210, PH01002517G0100, PH01000771G0260, PH01003686G0060, PH01001607G0110, PH01000020G1250, PH01000262G0810, PH01000005G1950, PH01000917G0190, PH01001870G0100, PH01001537G0400, PH01002083G0210, PH01000134G1480, PH01000553G0340, PH01002323G0140, PH01005572G0060, PH01002442G0360, PH01000078G0450, PH01005144G0100,
PH01000740G0600, PH01001133G0430, PH01006473G0020, PH01004058G0180, PH01002803G0230, PH01000687G0760, PH01000292G0580, PH01000206G1100, PH01000434G0750, PH01003048G0090, PH01000597G0660, PH01001806G0480, PH01011042G0020, PH01001638G0260, PH01001751G0140, PH01000271G0680, PH01000895G0410, PH01000157G1300, PH01003854G0170, PH01002580G0030, PH01000124G0510, PH01000457G0200, PH01002116G0260, PH01001374G0490, PH01000450G0540,
PH01003339G0020, PH01001546G0080, PH01001239G0620, PH01005066G0010, PH01002473G0050, PH01000022G0780, PH01000379G0490, PH01000297G0040, PH01000067G1360, PH01001507G0410, PH01000024G0940, PH01000418G0440, PH01001658G0410, PH01001849G0270, PH01001865G0090, PH01001155G0110, PH01000775G0130, PH01001783G0150, PH01000356G1090, PH01002844G0050, PH01000500G0060, PH01000732G0660, PH01002647G0020, PH01005783G0090, PH01000289G1000,
PH01000666G0820, PH01000287G0620, PH01005355G0010, PH01000680G0680, PH01000823G0810, PH01000138G1130, PH01000440G1000, PH01001439G0210, PH01000042G0880, PH01000077G1800, PH01001999G0060, PH01000036G2080, PH01001083G0150, PH01001178G0560, PH01000031G0250, PH01000067G0380, PH01001769G0230, PH01004843G0030, PH01000300G0650, PH01000685G0370, PH01000127G0320, PH01000141G0190, PH01000850G0530, PH01000402G1080, PH01004015G0140,
PH01002165G0030, PH01003741G0040, PH01000393G0170, PH01000845G0490, PH01000197G1460, PH01000531G0510, PH01002069G0140, PH01000553G0600, PH01000352G1030, PH01000646G0420, PH01001342G0490, PH01000369G0580, PH01002817G0030, PH01001182G0490, PH01001359G0030, PH01000345G0300, PH01004136G0030, PH01000428G0370, PH01001007G0250, PH01001845G0140, PH01159786G0010, PH01000283G0810, PH01000007G1520, PH01000897G0080, PH01004270G0150,
PH01003715G0160, PH01001544G0040, PH01000118G0630, PH01000841G0080, PH01001915G0220, PH01000006G1150, PH01002616G0080, PH01001326G0530, PH01001857G0220, PH01004728G0030, PH01001168G0540, PH01000302G0440, PH01001713G0090, PH01001675G0220, PH01002870G0150, PH01003576G0150, PH01000172G0330, PH01003282G0180, PH01002944G0220, PH01000947G0270, PH01000287G1140, PH01000043G0380, PH01000421G0640, PH01000949G0570, PH01002324G0330,
PH01000348G0900, PH01003258G0190, PH01002103G0360, PH01002872G0150, PH01001180G0090, PH01000116G1270, PH01003053G0120, PH01000286G1030, PH01002164G0240, PH01000361G0250, PH01000606G0570, PH01001837G0330, PH01002122G0370, PH01001652G0260, PH01000055G0860, PH01001142G0340, PH01002550G0260, PH01000043G1440, PH01000478G0060, PH01000977G0660, PH01000166G1260, PH01000267G0190, PH01000242G0390, PH01000376G0330, PH01002900G0150,
PH01000099G1630, PH01001115G0420, PH01002558G0060, PH01000751G0390, PH01000038G0780, PH01001515G0320, PH01000710G0790, PH01003624G0140, PH01001604G0360, PH01000298G0450, PH01002699G0190, PH01002438G0090, PH01001538G0330, PH01000993G0610, PH01003146G0070, PH01002114G0160, PH01001184G0040, PH01000734G0620, PH01000562G0860, PH01002036G0220, PH01000211G0240, PH01002535G0020, PH01000063G0570, PH01001804G0350, PH01006392G0040,
PH01000254G1230, PH01000480G0400, PH01078474G0010, PH01006080G0010, PH01000661G0750, PH01003525G0010, PH01007809G0010, PH01000021G1200, PH01001988G0300, PH01000068G1270, PH01002609G0030, PH01001137G0460, PH01000063G0640, PH01001673G0230, PH01000349G0410, PH01000080G0750, PH01001733G0350, PH01003854G0020, PH01000327G1100, PH01000688G0230, PH01000191G1420, PH01000204G0690, PH01001281G0400, PH01000766G0020, PH01002057G0200,
PH01000932G0270, PH01000004G2220, PH01000468G0690, PH01001248G0370, PH01000991G0530, PH01003601G0190, PH01001642G0270, PH01001449G0350, PH01000281G1270, PH01000226G1230, PH01000491G0110, PH01000937G0540, PH01003702G0030, PH01001258G0470, PH01000506G0450, PH01003810G0040, PH01003832G0130, PH01044621G0010, PH01002433G0160, PH01005694G0030, PH01000439G0640, PH01000546G0830, PH01000490G0040, PH01001207G0140, PH01004107G0040,
PH01002108G0230, PH01002856G0130, PH01001870G0200, PH01000346G0230, PH01001157G0270, PH01000971G0600, PH01000207G0760, PH01001806G0080, PH01000339G0120, PH01000087G1570, PH01000414G0910, PH01004629G0120, PH01000002G1270, PH01004480G0110, PH01000928G0560, PH01003742G0020, PH01026494G0010, PH01000717G0260, PH01003929G0140, PH01001588G0450, PH01001452G0310, PH01000935G0760, PH01000298G0410, PH01134899G0010, PH01006027G0010,
PH01001848G0050, PH01000281G0740, PH01000033G1930, PH01001824G0240, PH01000157G1340, PH01002237G0270, PH01001275G0490, PH01000594G0730, PH01003895G0020, PH01002736G0180, PH01005491G0060, PH01000242G1240, PH01000353G0570, PH01000299G0430, PH01000999G0230, PH01001298G0620, PH01000233G1010, PH01000949G0210, PH01000845G0230, PH01003543G0110, PH01000040G0830, PH01000531G0210, PH01001025G0470, PH01001686G0240, PH01003084G0170,
PH01000409G0780, PH01000367G0160, PH01001196G0170, PH01004717G0040, PH01000254G0370, PH01000079G0990, PH01002544G0190, PH01000036G0130, PH01000283G0400, PH01001490G0250, PH01002635G0220, PH01000346G0780, PH01000085G0840, PH01000622G0790, PH01001601G0090, PH01000665G0470, PH01001903G0280, PH01001557G0370, PH01003585G0160, PH01000191G1200, PH01001230G0110, PH01001650G0330, PH01003163G0170, PH01001333G0220, PH01000025G1910,
PH01001592G0190, PH01001215G0390, PH01000308G0820, PH01000034G0840, PH01001544G0200, PH01000130G0300, PH01000304G0760, PH01000339G0720, PH01003153G0130, PH01000117G1060, PH01000021G0050, PH01004459G0060, PH01001816G0040, PH01000622G0450, PH01062850G0010, PH01004272G0020, PH01002513G0100, PH01000956G0430, PH01003384G0150, PH01000329G0990, PH01002960G0110, PH01000677G0490, PH01000117G0610, PH01000581G0860, PH01003332G0180,
PH01001532G0380, PH01000227G1380, PH01001333G0190, PH01000614G0650, PH01002623G0110, PH01000138G1000, PH01000562G0840, PH01203102G0010, PH01000048G1770, PH01003308G0210, PH01000535G0090, PH01001184G0510, PH01000130G1610, PH01000463G0050, PH01000357G0490, PH01002852G0080, PH01000416G1060, PH01002597G0070, PH01001709G0280, PH01002278G0240, PH01001348G0030, PH01000952G0380, PH01001033G0150, PH01003107G0070, PH01000875G0180,
PH01001416G0200, PH01000704G0450, PH01000125G1210, PH01000026G0390, PH01001369G0320, PH01000004G2210, PH01000444G0680, PH01000041G2150, PH01002766G0170, PH01000936G0390, PH01000117G0470, PH01001003G0160, PH01000003G3040, PH01000620G0720, PH01006475G0010, PH01029494G0010, PH01000010G1080, PH01000289G1020, PH01000991G0370, PH01002204G0210, PH01000191G0930, PH01000754G0620, PH01002436G0190, PH01000110G0590, PH01004007G0070,
PH01000004G3000, PH01000832G0610, PH01001415G0110, PH01000165G0510, PH01004422G0090, PH01000010G1070, PH01000602G0100, PH01001056G0700, PH01000244G0330, PH01001382G0180, PH01001131G0150, PH01000773G0320, PH01002221G0050, PH01002136G0270, PH01000732G0650, PH01004181G0010, PH01000374G0880, PH01000665G0570, PH01005854G0050, PH01000660G0070, PH01000764G0670, PH01000745G0410, PH01001052G0350, PH01001076G0530, PH01000140G0390,
PH01005771G0040, PH01000494G0890, PH01000099G0600, PH01000052G0250, PH01000133G1420, PH01001055G0540, PH01000032G0530, PH01000681G0300, PH01001469G0480, PH01000402G0910, PH01000195G1020, PH01001797G0400, PH01000535G0510, PH01000154G0230, PH01006860G0040, PH01004673G0150, PH01001135G0150, PH01000180G1010, PH01000019G1620, PH01000139G0970, PH01001153G0580, PH01001501G0370, PH01001103G0520, PH01002214G0290, PH01001855G0080,
PH01000043G1740, PH01001173G0100, PH01000560G0630, PH01003235G0110, PH01000309G0470, PH01001229G0460, PH01001258G0160, PH01001174G0330, PH01007713G0010, PH01001005G0670, PH01000975G0340, PH01000112G0630, PH01001216G0110, PH01000836G0720, PH01005712G0040, PH01000525G0630, PH01000323G0980, PH01000537G0860, PH01000166G0280, PH01000015G2760, PH01001902G0090, PH01003857G0060, PH01000936G0480, PH01000164G0660, PH01004969G0020,
PH01000154G1220, PH01000210G0840, PH01000788G0760, PH01000818G0140, PH01000451G0660, PH01000077G0430, PH01002049G0230, PH01000341G1050, PH01001060G0310, PH01000028G1910, PH01000773G0580, PH01001938G0310, PH01000045G2140, PH01003001G0170, PH01005328G0010, PH01007972G0020, PH01001586G0270, PH01000957G0400, PH01004571G0090, PH01000082G0580, PH01005104G0020, PH01000278G0980, PH01004747G0010, PH01000553G0030, PH01000978G0300,
PH01000081G1510, PH01003422G0200, PH01003857G0120, PH01004589G0010, PH01001400G0040, PH01000265G1050, PH01000524G0430, PH01001785G0400, PH01000227G0340, PH01001513G0120, PH01001259G0450, PH01000283G0640, PH01001119G0500, PH01000737G0560, PH01000622G0160, PH01000728G0150, PH01000557G0280, PH01000615G0020, PH01001692G0030, PH01001967G0170, PH01001866G0100, PH01002763G0340, PH01000895G0460, PH01000002G4340, PH01000997G0500,
PH01000023G1420, PH01000789G0730, PH01000678G0460, PH01001063G0380, PH01000279G0930, PH01000122G1280, PH01084927G0010, PH01002816G0020, PH01000585G0370, PH01006165G0030, PH01000670G0660, PH01000332G0930, PH01183803G0010, PH01000819G0640, PH01000496G0070, PH01003051G0090, PH01000804G0170, PH01000909G0210, PH01000436G0290, PH01000124G0020, PH01001151G0370, PH01002283G0260, PH01000086G1120, PH01000305G0700, PH01003430G0100
